D-ribose degradation in Actinokineospora auranticolor

Class: Carbohydrate metabolism. Proteins placed by automatic annotation (unreviewed entries).

Sub-pathway: D-ribose 5-phosphate from beta-D-ribopyranose
Step 2 of 2: ribokinase (EC 2.7.1.15). Genes: rbsK (CLV40_106304, A0A2S6GSH1)
  D-ribose + ATP = D-ribose 5-phosphate + ADP + H(+) [RHEA:13697]
